# 483119 targets

Organism: Arabidopsis lyrata
Source: PlantRegMap
Method: promoter motif matches that lie in conserved elements or pass the FunTFBS conservation filter

Targets with a functional binding site (FunTFBS) (15):
320700, 354208, 473304, 473428, 485038, 485133, 486654, 486757, 490360, 494559, 896967, 932367, 937374, 948682, 951935

Targets with a motif in a conserved element (163):
313884, 315086, 319376, 319380, 324657, 326285, 329751, 334448, 347136, 470177, 471114, 471773, 471827, 471861, 472250, 472678, 473438, 473628, 473635, 475218, 475863, 475982, 476133, 476225, 476384,
477247, 477481, 477517, 477742, 477983, 478064, 478066, 478325, 478852, 479932, 479983, 481536, 481870, 482247, 482686, 482724, 483244, 483755, 483782, 484143, 485055, 485550, 485587, 485626, 486748,
488011, 488334, 488413, 488871, 488873, 489037, 489214, 489657, 490370, 490484, 490867, 491690, 491857, 492421, 492627, 492629, 495923, 496140, 496554, 496633, 496782, 497373, 893182, 895468, 897242,
900724, 901179, 901241, 901488, 903949, 904336, 914415, 914699, 919287, 919443, 920567, 921280, 921700, 921877, 922338, 922655, 923138, 923182, 923361, 923620, 924043, 924085, 924501, 924878, 925165,
925545, 926307, 926679, 927103, 927744, 928906, 929208, 929309, 930485, 930598, 931781, 931859, 932292, 933302, 934328, 934382, 934805, 935646, 935783, 936202, 936403, 937313, 937314, 938242, 938582,
938679, 938752, 939021, 939308, 940757, 941002, 941216, 941450, 941601, 941687, 941716, 941763, 942183, 942549, 942723, 943033, 943073, 944251, 944329, 944827, 945324, 945620, 945835, 945945, 946665,
946796, 946895, 946901, 947303, 947727, 948194, 948528, 949259, 950266, 951254, 951505, 951571, 951833
